Organism: Shigella dysenteriae Sd197. Proteins placed by automatic annotation (unreviewed entries).

Sub-pathway: glycerone phosphate from sn-glycerol 3-phosphate (anaerobic route)
Step 1 of 1: glycerol-3-phosphate dehydrogenase (EC 1.1.5.3). Genes: glpA (SDY_2436, Q32DU6)
  a quinone + sn-glycerol 3-phosphate = dihydroxyacetone phosphate + a quinol [RHEA:18977]

Pathway: glycerol degradation via glycerol kinase pathway (polyol metabolism) in Shigella dysenteriae Sd197.
